One subsystem of AGORA2 Photobacterium leiognathi subsp mandapamensis svers11, a genome-scale metabolic model of Photobacterium leiognathi subsp mandapamensis svers11, version 2.01: 4 reactions and 4 genes.
Reactions are grouped by the subsystem they have in other AGORA2 strains.

1. Adenine Phosphoribosyltransferase, EC 2.4.2.7, 2.4.2.8
   Adenine + 5-Phospho-alpha-D-ribose 1-diphosphate => AMP + Diphosphate  (cytoplasm)
   Genes: Photobacterium_leiognathi_subsp_mandapamensis_svers11__.RAST.CDS.492
   Rhea 16612; KEGG R00190; MetaNetX MNXR95482

2. Guanine Phosphoribosyltransferase, EC 2.4.2.22, 2.4.2.7, 2.4.2.8
   Guanine + 5-Phospho-alpha-D-ribose 1-diphosphate => GMP + Diphosphate  (cytoplasm)
   Genes: Photobacterium_leiognathi_subsp_mandapamensis_svers11__.RAST.CDS.1961 or Photobacterium_leiognathi_subsp_mandapamensis_svers11__.RAST.CDS.355
   Rhea 25427; KEGG R01229; MetaNetX MNXR100409

3. Hypoxanthine Phosphoribosyltransferase (Hypoxanthine), EC 2.4.2.8
   Hypoxanthine + 5-Phospho-alpha-D-ribose 1-diphosphate => IMP + Diphosphate  (cytoplasm)
   Genes: Photobacterium_leiognathi_subsp_mandapamensis_svers11__.RAST.CDS.1961
   Rhea 17976; KEGG R01132; MetaNetX MNXR100752

4. uracil phosphoribosyltransferase, EC 2.4.2.9
   5-Phospho-alpha-D-ribose 1-diphosphate + uracil => Diphosphate + UMP  (cytoplasm)
   Genes: Photobacterium_leiognathi_subsp_mandapamensis_svers11__.RAST.CDS.241 and unknown gene
   KEGG R00966; MetaNetX MNXR105142

Genes: Photobacterium_leiognathi_subsp_mandapamensis_svers11__.RAST.CDS.492, Photobacterium_leiognathi_subsp_mandapamensis_svers11__.RAST.CDS.1961, Photobacterium_leiognathi_subsp_mandapamensis_svers11__.RAST.CDS.355, Photobacterium_leiognathi_subsp_mandapamensis_svers11__.RAST.CDS.241

Subsystem: Nucleotide salvage pathway